Alpha-ribazole biosynthesis in Saccharopolyspora elongata

Class: Nucleoside biosynthesis. Proteins placed by automatic annotation (unreviewed entries).

Sub-pathway: alpha-ribazole from 5,6-dimethylbenzimidazole
Step 1 of 2: nicotinate-nucleotide--dimethylbenzimidazole phosphoribosyltransferase (EC 2.4.2.21). Genes: cobT (E1288_07730, A0A4R4Z6T9)
  5,6-dimethylbenzimidazole + nicotinate beta-D-ribonucleotide = alpha-ribazole 5'-phosphate + nicotinate + H(+) [RHEA:11196]
